A KEGG organism pathway
Organism: Mizuhopecten yessoensis (Yesso scallop) (Eukaryotes > Animals > other Protostomes > Mollusks)
Derived from the reference map by orthology, which does not show that the pathway is active here.

[Reaction sequence 1]
1. Choline => Choline phosphate. ATP + Choline <=> ADP + Choline phosphate (R01021, EC 2.7.1.32). Catalysed by choline/ethanolamine kinase: 110457652.
2. Choline phosphate => CDP-choline. CTP + Choline phosphate <=> Diphosphate + CDP-choline (R01890, EC 2.7.7.15). Catalysed by choline-phosphate cytidylyltransferase: 110462515, 110440954.
3. CDP-choline => Phosphatidylcholine. CDP-choline + 1,2-Diacyl-sn-glycerol <=> CMP + Phosphatidylcholine (R01321, EC 2.7.8.2). Catalysed by choline/ethanolamine phosphotransferase: 110453160.

[Reaction sequence 2]
1. Phosphatidylethanolamine => Phosphatidyl-N-methylethanolamine. S-Adenosyl-L-methionine + Phosphatidylethanolamine <=> S-Adenosyl-L-homocysteine + Phosphatidyl-N-methylethanolamine (R02056, EC 2.1.1.17). Catalysed by phosphatidylethanolamine/phosphatidyl-N-methylethanolamine N-methyltransferase: 110462610.
2. Phosphatidyl-N-methylethanolamine => Phosphatidyl-N-dimethylethanolamine. S-Adenosyl-L-methionine + Phosphatidyl-N-methylethanolamine <=> S-Adenosyl-L-homocysteine + Phosphatidyl-N-dimethylethanolamine (R03424, EC 2.1.1.71). Catalysed by phosphatidylethanolamine/phosphatidyl-N-methylethanolamine N-methyltransferase: 110462610.
3. Phosphatidyl-N-dimethylethanolamine => Phosphatidylcholine. S-Adenosyl-L-methionine + Phosphatidyl-N-dimethylethanolamine <=> S-Adenosyl-L-homocysteine + Phosphatidylcholine (R01320, EC 2.1.1.71). Catalysed by phosphatidylethanolamine/phosphatidyl-N-methylethanolamine N-methyltransferase: 110462610.

[Reaction sequence 3]
1. Ethanolamine => Ethanolamine phosphate. ATP + Ethanolamine <=> ADP + Ethanolamine phosphate (R01468, EC 2.7.1.82). Catalysed by ethanolamine kinase: 110460302; choline/ethanolamine kinase: 110457652.
2. Ethanolamine phosphate => CDP-ethanolamine. CTP + Ethanolamine phosphate <=> Diphosphate + CDP-ethanolamine (R02038, EC 2.7.7.14). Catalysed by ethanolamine-phosphate cytidylyltransferase: 110451230.
3. CDP-ethanolamine => Phosphatidylethanolamine. CDP-ethanolamine + 1,2-Diacyl-sn-glycerol <=> CMP + Phosphatidylethanolamine (R02057, EC 2.7.8.1). Catalysed by ethanolaminephosphotransferase: 110454549; choline/ethanolamine phosphotransferase: 110453160.

[Reaction sequence 4 (genes listed for only part of it)]
1. Phosphatidate => CDP-diacylglycerol. CTP + Phosphatidate <=> Diphosphate + CDP-diacylglycerol (R01799, EC 2.7.7.41). Catalysed by phosphatidate cytidylyltransferase: 110464236.
2. CDP-diacylglycerol => Phosphatidylserine. Reaction R01800. No gene is listed for this step.
3. Phosphatidylserine => Phosphatidylethanolamine. Phosphatidylserine <=> Phosphatidylethanolamine + CO2 (R02055, EC 4.1.1.65). Catalysed by phosphatidylserine decarboxylase: 110460725, 110452597.

[Further reactions]
  Choline => Acetylcholine. Acetyl-CoA + Choline <=> CoA + Acetylcholine (R01023, EC 2.3.1.6). Catalysed by choline O-acetyltransferase: 110441481.
  Acetylcholine => Choline. Acetylcholine + H2O <=> Choline + Acetate (R01026, EC 3.1.1.7). Catalysed by acetylcholinesterase: 110451406, 110449240.
  Phosphatidylcholine => Phosphatidate. Phosphatidylcholine + H2O <=> Phosphatidate + Choline (R01310, EC 3.1.4.4). Catalysed by phospholipase D1/2: 110454166; phospholipase D3/4: 110446465.
  Phosphatidate => 1,2-Diacyl-sn-glycerol. Phosphatidate + H2O <=> 1,2-Diacyl-sn-glycerol + Orthophosphate (R02239, EC 3.1.3.4). Catalysed by phospholipid phosphatase: 110456532, 110454946, 110459111, 110450134, 110466109; phosphatidate phosphatase LPIN: 110452015; diacylglycerol diphosphate phosphatase / phosphatidate phosphatase: 110448736.
  1,2-Diacyl-sn-glycerol => Phosphatidate. ATP + 1,2-Diacyl-sn-glycerol <=> ADP + Phosphatidate (R02240, EC 2.7.1.107). Catalysed by diacylglycerol kinase (ATP): 110451942, 110465911, 110460777, 110461131, 110445359.
  Phosphatidylcholine => 1-Acyl-sn-glycero-3-phosphocholine. Phosphatidylcholine + H2O <=> 1-Acyl-sn-glycero-3-phosphocholine + Fatty acid (R01315, EC 3.1.1.4). Catalysed by secretory phospholipase A2: 110458383, 110457150, 110456877, 110467353, 110453547, 110441292, 110447078, 110450227, 110458577; phospholipase B1, membrane-associated: 110455531, 110460882; cytosolic phospholipase A2: 110451342, 110455901, 110452243; calcium-independent phospholipase A2: 110446157; HRAS-like suppressor 3: 110448964, 110451019, 110464866, 110464887, 110467424, 110467458, 110467460, 110450514, 110467455.
  1-Acyl-sn-glycero-3-phosphocholine => Phosphatidylcholine. Acyl-CoA + 1-Acyl-sn-glycero-3-phosphocholine <=> CoA + Phosphatidylcholine (R01318, EC 2.3.1.23). Catalysed by lysophosphatidylcholine acyltransferase / lyso-PAF acetyltransferase: 110443813; lysophospholipid acyltransferase 5: 110462952.
  Phosphatidylcholine => 2-Acyl-sn-glycero-3-phosphocholine. Phosphatidylcholine + H2O <=> 2-Acyl-sn-glycero-3-phosphocholine + Fatty acid (R01316, EC 3.1.1.32). Catalysed by HRAS-like suppressor 3: 110448964, 110451019, 110464866, 110464887, 110467424, 110467458, 110467460, 110450514, 110467455.
  1-Acyl-sn-glycero-3-phosphocholine => sn-Glycero-3-phosphocholine. 1-Acyl-sn-glycero-3-phosphocholine + H2O <=> sn-Glycero-3-phosphocholine + Fatty acid (R02746, EC 3.1.1.5). Catalysed by lysophospholipase I: 110460275; lysophospholipase III: 110466862; phospholipase B1, membrane-associated: 110455531, 110460882; lysophospholipid hydrolase: 110459181.
  sn-Glycero-3-phosphocholine => sn-Glycerol 3-phosphate + Choline. sn-Glycero-3-phosphocholine + H2O <=> Choline + sn-Glycerol 3-phosphate (R01030, EC 3.1.4.2). Catalysed by glycerophosphocholine phosphodiesterase GPCPD1: 110441956.
  sn-Glycerol 3-phosphate <=> Glycerone phosphate. sn-Glycerol 3-phosphate + NAD+ <=> Glycerone phosphate + NADH + H+ (R00842, EC 1.1.1.8). Catalysed by glycerol-3-phosphate dehydrogenase (NAD+): 110460338.
  Glycerone phosphate => Acylglycerone phosphate. Acyl-CoA + Glycerone phosphate <=> CoA + Acylglycerone phosphate (R01013, EC 2.3.1.42). Catalysed by glyceronephosphate O-acyltransferase: 110455534.
  1-Acyl-sn-glycerol 3-phosphate => Phosphatidate. Phosphatidate + CoA <=> 1-Acyl-sn-glycerol 3-phosphate + Acyl-CoA (R02241, EC 2.3.1.51). Catalysed by lysophosphatidate acyltransferase: 110441721; lysocardiolipin and lysophospholipid acyltransferase: 110456735; lysophospholipid acyltransferase 1/2: 110462048, 110464173, 110467115; lysophosphatidic acid acyltransferase / lysophosphatidylinositol acyltransferase: 110456461; lysophosphatidiate acyltransferase: 110464454.
  sn-Glycerol 3-phosphate <=> Glycerone phosphate. sn-Glycerol 3-phosphate + FAD <=> Glycerone phosphate + FADH2 (R00848, EC 1.1.5.3). Catalysed by glycerol-3-phosphate dehydrogenase: 110449249.
  sn-Glycerol 3-phosphate => 1-Acyl-sn-glycerol 3-phosphate. sn-Glycerol 3-phosphate + Acyl-CoA <=> 1-Acyl-sn-glycerol 3-phosphate + CoA (R00851, EC 2.3.1.15). Catalysed by glycerol-3-phosphate O-acyltransferase 1/2: 110450007; glycerol-3-phosphate O-acyltransferase 3/4: 110459140.
  CDP-glycerol => sn-Glycerol 3-phosphate. CDP-glycerol + H2O <=> CMP + sn-Glycerol 3-phosphate (R00855, EC 3.6.1.16). Catalysed by manganese-dependent ADP-ribose/CDP-alcohol diphosphatase: 110448605, 110448607, 110448642.
  Phosphatidylcholine => Phosphatidylserine. Phosphatidylcholine + L-Serine <=> Phosphatidylserine + Choline (R07377). Catalysed by phosphatidylserine synthase 1: 110446424.
  Phosphatidylserine => 2-Acyl-sn-glycero-3-phosphoserine. Phosphatidylserine + H2O <=> 2-Acyl-sn-glycero-3-phosphoserine + Fatty acid (R04034, EC 3.1.1.32). Catalysed by HRAS-like suppressor 3: 110448964, 110451019, 110464866, 110464887, 110467424, 110467458, 110467460, 110450514, 110467455.
  2-Acyl-sn-glycero-3-phosphocholine => sn-Glycero-3-phosphocholine. 2-Acyl-sn-glycero-3-phosphocholine + H2O <=> sn-Glycero-3-phosphocholine + Fatty acid (R02747, EC 3.1.1.5). Catalysed by phospholipase B1, membrane-associated: 110455531, 110460882; lysophospholipid hydrolase: 110459181.
  Phosphatidylethanolamine => Phosphatidate. Phosphatidylethanolamine + H2O <=> Ethanolamine + Phosphatidate (R02051, EC 3.1.4.4). Catalysed by phospholipase D1/2: 110454166; phospholipase D3/4: 110446465.
  Ethanolamine phosphate => Acetaldehyde. Ethanolamine phosphate + H2O <=> Acetaldehyde + Ammonia + Orthophosphate (R00748, EC 4.2.3.2). Catalysed by ethanolamine-phosphate phospho-lyase: 110447364, 110451507.
  Ethanolamine phosphate => N-Methylethanolamine phosphate. S-Adenosyl-L-methionine + Ethanolamine phosphate <=> S-Adenosyl-L-homocysteine + N-Methylethanolamine phosphate (R02037, EC 2.1.1.103). Catalysed by phosphoethanolamine N-methyltransferase: 110467500, 110467501.
  N-Methylethanolamine phosphate => Phosphodimethylethanolamine. S-Adenosyl-L-methionine + N-Methylethanolamine phosphate <=> S-Adenosyl-L-homocysteine + Phosphodimethylethanolamine (R06868, EC 2.1.1.103). Catalysed by phosphoethanolamine N-methyltransferase: 110467500, 110467501.
  Phosphodimethylethanolamine => Choline phosphate. S-Adenosyl-L-methionine + Phosphodimethylethanolamine <=> S-Adenosyl-L-homocysteine + Choline phosphate (R06869, EC 2.1.1.103). Catalysed by phosphoethanolamine N-methyltransferase: 110467500, 110467501.
  Phosphatidylethanolamine => 1-Acyl-sn-glycero-3-phosphoethanolamine. Phosphatidylethanolamine + H2O <=> 1-Acyl-sn-glycero-3-phosphoethanolamine + Fatty acid (R02053, EC 3.1.1.4). Catalysed by secretory phospholipase A2: 110458383, 110457150, 110456877, 110467353, 110453547, 110441292, 110447078, 110450227, 110458577; phospholipase B1, membrane-associated: 110455531, 110460882; cytosolic phospholipase A2: 110451342, 110455901, 110452243; calcium-independent phospholipase A2: 110446157; HRAS-like suppressor 3: 110448964, 110451019, 110464866, 110464887, 110467424, 110467458, 110467460, 110450514, 110467455.
  1-Acyl-sn-glycero-3-phosphoethanolamine => sn-Glycero-3-phosphoethanolamine. 1-Acyl-sn-glycero-3-phosphoethanolamine + H2O <=> Fatty acid + sn-Glycero-3-phosphoethanolamine (R03416, EC 3.1.1.5). Catalysed by lysophospholipase I: 110460275; phospholipase B1, membrane-associated: 110455531, 110460882; lysophospholipid hydrolase: 110459181.
  sn-Glycero-3-phosphoethanolamine => Ethanolamine + sn-Glycerol 3-phosphate. sn-Glycero-3-phosphoethanolamine + H2O <=> Ethanolamine + sn-Glycerol 3-phosphate (R01470, EC 3.1.4.2). Catalysed by glycerophosphocholine phosphodiesterase GPCPD1: 110441956.
  1-Acyl-sn-glycero-3-phosphoethanolamine => Phosphatidylethanolamine. Phosphatidylethanolamine + CoA <=> 1-Acyl-sn-glycero-3-phosphoethanolamine + Acyl-CoA (R04480, EC 2.3.1.23). Catalysed by lysophospholipid acyltransferase 5: 110462952; lysophospholipid acyltransferase 1/2: 110462048, 110464173, 110467115.
  Phosphatidylethanolamine => 2-Acyl-sn-glycero-3-phosphoethanolamine. Phosphatidylethanolamine + H2O <=> 2-Acyl-sn-glycero-3-phosphoethanolamine + Fatty acid (R02054, EC 3.1.1.32). Catalysed by HRAS-like suppressor 3: 110448964, 110451019, 110464866, 110464887, 110467424, 110467458, 110467460, 110450514, 110467455.
  2-Acyl-sn-glycero-3-phosphoethanolamine => sn-Glycero-3-phosphoethanolamine. 2-Acyl-sn-glycero-3-phosphoethanolamine + H2O <=> Fatty acid + sn-Glycero-3-phosphoethanolamine (R03417, EC 3.1.1.5). Catalysed by phospholipase B1, membrane-associated: 110455531, 110460882; lysophospholipid hydrolase: 110459181.
  Phosphatidylethanolamine => Phosphatidylserine. Phosphatidylethanolamine + L-Serine <=> Phosphatidylserine + Ethanolamine (R07376, EC 2.7.8.29). Catalysed by phosphatidylserine synthase 2: 110458923, 110452045.
  CDP-diacylglycerol => Phosphatidylglycerophosphate. CDP-diacylglycerol + sn-Glycerol 3-phosphate <=> CMP + Phosphatidylglycerophosphate (R01801, EC 2.7.8.5). Catalysed by CDP-diacylglycerol---glycerol-3-phosphate 3-phosphatidyltransferase: 110452228.
  CDP-diacylglycerol + Phosphatidylglycerol => Cardiolipin. Phosphatidylglycerol + CDP-diacylglycerol <=> Cardiolipin + CMP (R02030, EC 2.7.8.41). Catalysed by cardiolipin synthase (CMP-forming): 110467246.
  Monolysocardiolipin => Cardiolipin. Acyl-CoA + Monolysocardiolipin <=> CoA + Cardiolipin (R09037, EC 2.3.1.-). Catalysed by monolysocardiolipin acyltransferase: 110453215; lysocardiolipin and lysophospholipid acyltransferase: 110456735.
  CDP-diacylglycerol => 1-Phosphatidyl-D-myo-inositol. CDP-diacylglycerol + myo-Inositol <=> CMP + 1-Phosphatidyl-D-myo-inositol (R01802, EC 2.7.8.11). Catalysed by CDP-diacylglycerol--inositol 3-phosphatidyltransferase: 110463112, 110467386.
  1-Acylglycerophosphoinositol => 1-Phosphatidyl-D-myo-inositol. Acyl-CoA + 1-Acylglycerophosphoinositol <=> CoA + 1-Phosphatidyl-D-myo-inositol (R09034, EC 2.3.1.-). Catalysed by lysocardiolipin and lysophospholipid acyltransferase: 110456735; lysophospholipid acyltransferase 7: 110453919; lysophosphatidic acid acyltransferase / lysophosphatidylinositol acyltransferase: 110456461.
  1-Acyl-sn-glycero-3-phosphoserine => Phosphatidylserine. Acyl-CoA + 1-Acyl-sn-glycero-3-phosphoserine <=> CoA + Phosphatidylserine (R09035, EC 2.3.1.-). Catalysed by lysophospholipid acyltransferase 5: 110462952; lysophospholipid acyltransferase 1/2: 110462048, 110464173, 110467115.
  1-Acyl-sn-glycero-3-phosphoglycerol => Phosphatidylglycerol. Acyl-CoA + 1-Acyl-sn-glycero-3-phosphoglycerol <=> CoA + Phosphatidylglycerol (R09036, EC 2.3.1.-). Catalysed by lysophosphatidylcholine acyltransferase / lyso-PAF acetyltransferase: 110443813; lysocardiolipin and lysophospholipid acyltransferase: 110456735; lysophosphatidylglycerol acyltransferase 1: 110459282.

This pathway is Glycerophospholipid metabolism - Mizuhopecten yessoensis (Yesso scallop).
KEGG pathway myi00564
Class: Metabolism > Lipid metabolism

[Modules complete in this genome]
  Phosphatidylcholine (PC) biosynthesis, choline => PC (M00090)
  Phosphatidylcholine (PC) biosynthesis, PE => PC (M00091)
  Phosphatidylethanolamine (PE) biosynthesis, ethanolamine => PE (M00092)
